Riboflavin biosynthesis in Mycobacterium nebraskense

Class: Cofactor biosynthesis. Proteins placed by automatic annotation (unreviewed entries).

Sub-pathway: 2-hydroxy-3-oxobutyl phosphate from D-ribulose 5-phosphate
Step 1 of 1: 3,4-dihydroxy-2-butanone-4-phosphate synthase (EC 4.1.99.12). Genes: AWC17_02985 (A0A1X1ZN54)
  D-ribulose 5-phosphate = (2S)-2-hydroxy-3-oxobutyl phosphate + formate + H(+) [RHEA:18457]
Step 1 of 1: 3,4-dihydroxy-2-butanone-4-phosphate synthase (EC 4.1.99.12); GTP cyclohydrolase II (EC 3.5.4.25). Genes: ribBA (AWC17_06475, A0A0F5NC58)
  D-ribulose 5-phosphate = (2S)-2-hydroxy-3-oxobutyl phosphate + formate + H(+) [RHEA:18457]
  GTP + 4 H2O = 2,5-diamino-6-hydroxy-4-(5-phosphoribosylamino)-pyrimidine + formate + 2 phosphate + 3 H(+) [RHEA:23704]

Sub-pathway: 5-amino-6-(D-ribitylamino)uracil from GTP
Step 2 of 4: diaminohydroxyphosphoribosylaminopyrimidine deaminase (EC 3.5.4.26); 5-amino-6-(5-phosphoribosylamino)uracil reductase (EC 1.1.1.193). Genes: AWC17_06495 (A0A0F5NBV5)
  2,5-diamino-6-hydroxy-4-(5-phosphoribosylamino)-pyrimidine + H2O + H(+) = 5-amino-6-(5-phospho-D-ribosylamino)uracil + NH4(+) [RHEA:21868]
  5-amino-6-(5-phospho-D-ribitylamino)uracil + NADP(+) = 5-amino-6-(5-phospho-D-ribosylamino)uracil + NADPH + H(+) [RHEA:17845]

Sub-pathway: riboflavin from 2-hydroxy-3-oxobutyl phosphate and 5-amino-6-(D-ribitylamino)uracil
Step 1 of 2: 6,7-dimethyl-8-ribityllumazine synthase (EC 2.5.1.78). Genes: ribH (AWC17_06470, A0A0F5NC79)
  (2S)-2-hydroxy-3-oxobutyl phosphate + 5-amino-6-(D-ribitylamino)uracil = 6,7-dimethyl-8-(1-D-ribityl)lumazine + phosphate + 2 H2O + H(+) [RHEA:26152]
